Pyridoxal 5'-phosphate biosynthesis in Desulfosporosinus acidiphilus SJ4

Class: Cofactor biosynthesis. Proteins placed by automatic annotation (unreviewed entries).

Member: pyridoxal 5'-phosphate synthase (glutamine hydrolyzing) (EC 4.3.3.6). Genes: pdxS (Desaci_0008, I4D005), pdxS (Desaci_3975, I4DAL7)
  aldehydo-D-ribose 5-phosphate + D-glyceraldehyde 3-phosphate + L-glutamine = pyridoxal 5'-phosphate + L-glutamate + phosphate + 3 H2O + H(+) [RHEA:31507]
Member: pyridoxal 5'-phosphate synthase (glutamine hydrolyzing) (EC 4.3.3.6); glutaminase (EC 3.5.1.2). Genes: pdxT (Desaci_0009, I4D006)
  aldehydo-D-ribose 5-phosphate + D-glyceraldehyde 3-phosphate + L-glutamine = pyridoxal 5'-phosphate + L-glutamate + phosphate + 3 H2O + H(+) [RHEA:31507]
  L-glutamine + H2O = L-glutamate + NH4(+) [RHEA:15889]
